A KEGG organism pathway
Organism: Hyaena hyaena (striped hyena) (Eukaryotes > Animals > Mammals > Carnivora)
The steps and any description are KEGG's general ones. This genome's genes are matched to them by orthology.

## Interactions and regulation (reference wiring, genes placed by orthology)
  Key: -> activation, -| inhibition, => induced expression, =| repressed expression, --- binding, -+- dissociation, ..> indirect effect, -/- lost interaction, ... state change.
  COL1A1 group (COL1A1, COL1A2, COL2A1, COL4A2, COL4A1, COL4A5, COL4A3, COL4A4, COL6A3, COL6A6, COL6A5, COL6A2, COL6A1, COL9A3, COL9A1, COL9A2, 120248571 [COL2A], 120232682 [COL4A], 120238480 [COL6A]) -> the complex of ITGB1 + ITGA1
  LAMC1 group (LAMC1, LAMB1, LAMA1, LAMA3, LAMA5, LAMA4, LAMB2, LAMB3, LAMB4, LAMC2, LAMC3, 120226842 [LAMA1_2], 120248554 [LAMA1_2]) -> the complex of ITGB1 + ITGA1
  COL1A1 group -> the complex of ITGA2 + ITGB1
  LAMC1 group -> the complex of ITGA2 + ITGB1
  FN1 -> the complex of ITGA8 + ITGB1
  VTN -> the complex of ITGA8 + ITGB1
  TNXB group (TNXB, TNC, TNN, TNR) -> the complex of ITGA8 + ITGB1
  the complex of NPNT + FREM2/FREM1 + 120224782 [FRAS1] -> the complex of ITGA8 + ITGB1
  VTN -> the complex of ITGAV + ITGB3
  FN1 -> the complex of ITGAV + ITGB3
  VWF -> the complex of ITGAV + ITGB3
  SPP1 -> the complex of ITGAV + ITGB3
  IBSP -> the complex of ITGAV + ITGB3
  DMP1 -> the complex of ITGAV + ITGB3
  MEPE -> the complex of ITGAV + ITGB3
  COL1A1 group -> CD44
  CD44 is linked to Hyaluronic acid via Hyaluronic acid
  FN1 -> CD44
  LAMC1 group -> CD44
  COL1A1 group -> SDC1/SDC4
  FN1 -> SDC1/SDC4
  CHAD -> the complex of ITGA2 + ITGB1
  LAMC1 group -> the complex of ITGA3 + ITGB1
  RELN -> the complex of ITGA3 + ITGB1
  THBS1 group (THBS1, THBS2, COMP, THBS4, THBS3) -> the complex of ITGA3 + ITGB1
  COL1A1 group -> the complex of ITGA3 + ITGB1
  TNXB group -> the complex of ITGA9 + ITGB1
  SPP1 -> the complex of ITGA9 + ITGB1
  COL1A1 group -> the complex of ITGA9 + ITGB1
  LAMC1 group -> the complex of ITGA9 + ITGB1
  TNXB group -> the complex of ITGAV + ITGB3
  THBS1 group -> the complex of ITGAV + ITGB3
  VTN -> the complex of ITGA2B + ITGB3
  FN1 -> the complex of ITGA2B + ITGB3
  VWF -> the complex of ITGA2B + ITGB3
  THBS1 group -> the complex of ITGA2B + ITGB3
  THBS1 group -> SDC1/SDC4
  TNXB group -> SDC1/SDC4
  LAMC1 group -> SV2C/SV2B/SV2A
  FN1 -> the complex of ITGA3 + ITGB1
  FN1 -> the complex of ITGA4 + ITGB1
  SPP1 -> the complex of ITGA4 + ITGB1
  COL1A1 group -> the complex of ITGA10 + ITGB1
  COL1A1 group -> the complex of ITGA11 + ITGB1
  FN1 -> the complex of ITGAV + ITGB1
  VTN -> the complex of ITGAV + ITGB5
  IBSP -> the complex of ITGAV + ITGB5
  SPP1 -> the complex of ITGAV + ITGB5
  FN1 -> the complex of ITGB6 + ITGAV
  THBS1 group -> CD36
  VWF -> the complex of GP9 + GP1BB + 120246860 [GP1BA] + GP5
  COL1A1 group -> GP6
  FN1 -> the complex of ITGA5 + ITGB1
  LAMC1 group -> the complex of ITGA6 + ITGB1
  SPP1 -> the complex of ITGAV + ITGB1
  VTN -> the complex of ITGAV + ITGB1
  DSPP -> the complex of ITGAV + ITGB1
  TNXB group -> the complex of ITGB6 + ITGAV
  COL1A1 group -> the complex of ITGB8 + ITGAV
  FN1 -> the complex of ITGB8 + ITGAV
  LAMC1 group -> the complex of ITGB8 + ITGAV
  DSPP -> the complex of ITGB6 + ITGAV
  LAMC1 group -> DAG1
  AGRN -> DAG1
  HSPG2 -> DAG1
  THBS1 group -> CD47
  LAMC1 group -> the complex of ITGA7 + ITGB1
  FN1 -> the complex of ITGA4 + ITGB7
  VTN -> the complex of ITGB8 + ITGAV
  LAMC1 group -> the complex of ITGB4 + ITGA6
  HMMR is linked to Hyaluronic acid via Hyaluronic acid

## Genes
  VWF (120221153): von Willebrand factor [K03900]
  THBS2 (120222978): thrombospondin-2 [K04659]
  COMP (120229185): cartilage oligomeric matrix protein [K04659]
  THBS4 (120242026): thrombospondin-4 [K04659]
  THBS3 (120244686): thrombospondin-3 isoform X1 [K04659]
  LAMC1 (120245832): laminin subunit gamma-1 [K05635]
  LAMB1 (120241848): laminin subunit beta-1 [K05636]
  LAMA1 (120221358): laminin subunit alpha-1 isoform X1 [K05637]
  120226842: laminin, alpha 1/2 [K05637]
  120248554: laminin, alpha 1/2 [K05637]
  FN1 (120232421): fibronectin isoform X1 [K05717]
  ITGB1 (120222633): integrin beta-1 [K05719]
  COL1A1 (120229071): collagen alpha-1(I) chain [K06236]
  COL1A2 (120234406): collagen alpha-2(I) chain [K06236]
  COL4A2 (120228347): collagen alpha-2(IV) chain [K06237]
  COL4A1 (120228350): collagen alpha-1(IV) chain [K06237]
  COL4A5 (120232677): collagen alpha-5(IV) chain isoform X1 [K06237]
  120232682: collagen alpha-6(IV) chain-like [K06237]
  COL4A3 (120249144): collagen alpha-3(IV) chain [K06237]
  COL4A4 (120249150): collagen alpha-4(IV) chain [K06237]
  COL6A3 (120229528): LOW QUALITY PROTEIN: collagen alpha-3(VI) chain [K06238]
  COL6A6 (120238460): collagen alpha-6(VI) chain [K06238]
  120238480: collagen alpha-4(VI) chain-like isoform X1 [K06238]
  COL6A5 (120238481): collagen alpha-5(VI) chain [K06238]
  COL6A2 (120248667): collagen alpha-2(VI) chain isoform X1 [K06238]
  COL6A1 (120248672): collagen alpha-1(VI) chain [K06238]
  LAMA3 (120220603): laminin subunit alpha-3 isoform X1 [K06240]
  LAMA5 (120234952): laminin subunit alpha-5 isoform X1 [K06240]
  LAMA4 (120245249): laminin subunit alpha-4 isoform X1 [K06241]
  LAMB2 (120229288): laminin subunit beta-2 [K06243]
  LAMB3 (120230488): laminin subunit beta-3 [K06244]
  LAMB4 (120241868): LOW QUALITY PROTEIN: laminin subunit beta-4 [K06245]
  LAMC2 (120245845): laminin subunit gamma-2 [K06246]
  LAMC3 (120230169): laminin subunit gamma-3 [K06247]
  CHAD (120229159): chondroadherin [K06248]
  RELN (120236357): reelin isoform X1 [K06249; EC 3.4.21.-]
  SPP1 (120226352): osteopontin isoform X1 [K06250]
  VTN (120244887): vitronectin [K06251]
  TNXB (120221928): tenascin-X [K06252]
  TNC (120236956): tenascin isoform X1 [K06252]
  TNN (120238563): tenascin-N [K06252]
  TNR (120238587): tenascin-R isoform X1 [K06252]
  IBSP (120226351): integrin binding sialoprotein [K06253]
  AGRN (120242559): agrin isoform X1 [K06254]
  HSPG2 (120221389): basement membrane-specific heparan sulfate proteoglycan core protein isoform X1 [K06255]
  CD44 (120232548): CD44 antigen isoform X1 [K06256]
  SDC1 (120222387): syndecan-1 [K06257]
  SV2C (120240732): MFS transporter, VNT family, synaptic vesicle glycoprotein 2 [K06258]
  SV2B (120240896): MFS transporter, VNT family, synaptic vesicle glycoprotein 2 [K06258]
  SV2A (120241203): MFS transporter, VNT family, synaptic vesicle glycoprotein 2 [K06258]
  CD36 (120245416): platelet glycoprotein 4 [K06259]
  GP5 (120230688): platelet glycoprotein V [K06260]
  120246860: platelet glycoprotein Ib alpha chain [K06261]
  GP1BB (120238839): platelet glycoprotein Ib beta chain [K06262]
  GP9 (120242703): platelet glycoprotein IX [K06263]
  GP6 (120239736): platelet glycoprotein VI [K06264]
  DAG1 (120229269): dystroglycan [K06265]
  CD47 (120240267): CD47 antigen (Rh-related antigen, integrin-associated signal transducer) [K06266]
  HMMR (120224064): hyaluronan-mediated motility receptor [K06267]
  ITGA2B (120222277): integrin alpha-IIb [K06476]
  ITGA1 (120248041): integrin alpha-1 [K06480]
  ITGA2 (120248043): integrin alpha-2 isoform X1 [K06481]
  ITGA3 (120229011): integrin alpha-3 isoform X1 [K06482]
  ITGA4 (120236690): integrin alpha-4 [K06483]
  ITGA5 (120220031): integrin alpha-5 [K06484]
  ITGA6 (120236401): integrin alpha-6 isoform X1 [K06485]
  ITGAV (120241461): integrin alpha-V isoform X1 [K06487]
  ITGB3 (120244266): integrin beta-3 isoform X1 [K06493]
  ITGB4 (120228176): integrin beta-4 isoform X1 [K06525]
  ITGA7 (120219960): integrin alpha-7 [K06583]
  ITGA8 (120236917): integrin alpha-8 isoform X1 [K06584]
  ITGA9 (120235085): integrin alpha-9 isoform X1 [K06585]
  ITGA10 (120220700): integrin alpha-10 [K06586]
  ITGA11 (120221272): integrin alpha-11 [K06587]
  ITGB5 (120245869): integrin beta-5 [K06588]
  ITGB6 (120235312): integrin beta-6 isoform X1 [K06589]
  ITGB7 (120247227): integrin beta-7 [K06590]
  ITGB8 (120236225): integrin beta-8 isoform X1 [K06591]
  NPNT (120247615): nephronectin [K06824]
  COL9A3 (120234938): collagen alpha-3(IX) chain [K08131]
  COL9A1 (120240927): collagen alpha-1(IX) chain [K08131]
  COL9A2 (120247870): collagen alpha-2(IX) chain [K08131]
  SDC4 (120242616): syndecan-4 [K16338]
  THBS1 (120232244): thrombospondin-1 [K16857]
  COL2A1 (120239042): collagen alpha-1(II) chain isoform X1 [K19719]
  120248571: collagen type II alpha [K19719]
  DMP1 (120226944): dentin matrix acidic phosphoprotein 1 [K23328]
  120224782: extracelluar matrix protein FRAS1 [K23379]
  FREM2 (120234293): FRAS1-related extracelluar matrix protein 1/2 [K23380]
  FREM1 (120248292): FRAS1-related extracelluar matrix protein 1/2 [K23380]
  DSPP (120226945): dentin sialophosphoprotein [K23573]
  MEPE (120226353): matrix extracellular phosphoglycoprotein [K26442]

This pathway is ECM-receptor interaction - Hyaena hyaena (striped hyena).
KEGG pathway hhv04512
Class: Environmental Information Processing > Signaling molecules and interaction
